A KEGG organism pathway
Organism: Pseudonocardia broussonetiae (Prokaryotes > Bacteria > Actinomycetota > Pseudonocardia)
Projected from a reference pathway through KEGG orthologs, so not all of it need apply to this organism.

[Genes]
* HOP40_34280: ribonuclease III [K03685; EC 3.1.26.3]
* orn (HOP40_00260): oligoribonuclease [K13288; EC 3.1.-.-]
* HOP40_16810: kinase [K07178; EC 2.7.11.1]

This pathway is Ribosome biogenesis in eukaryotes - Pseudonocardia broussonetiae.
KEGG pathway pbro03008
Class: Genetic Information Processing > Translation
